A KEGG organism pathway
Organism: Polynucleobacter asymbioticus (Prokaryotes > Bacteria > Betaproteobacteria > Polynucleobacter)
Derived from the reference map by orthology, which does not show that the pathway is active here.

## Reaction sequence 1
1) UDP => dUDP. dUDP + Thioredoxin disulfide + H2O <=> Thioredoxin + UDP (R02018, EC 1.17.4.1). Catalysed by ribonucleoside-diphosphate reductase alpha chain: Pnuc_0204; ribonucleoside-diphosphate reductase beta chain: Pnuc_0205.
2) dUDP <=> dUTP. ATP + dUDP <=> ADP + dUTP (R02331, EC 2.7.4.6). Catalysed by nucleoside-diphosphate kinase: Pnuc_1293.
3) dUTP => dUMP. dUTP + H2O <=> dUMP + Diphosphate (R02100, EC 3.6.1.23). Catalysed by dUTP diphosphatase: Pnuc_1743.
4) dUMP => dTMP. dUMP + 5,10-Methylenetetrahydrofolate <=> Dihydrofolate + dTMP (R02101, EC 2.1.1.45). Catalysed by thymidylate synthase: Pnuc_0381.
5) dTMP => dTDP. ATP + dTMP <=> ADP + dTDP (R02094, EC 2.7.4.9). Catalysed by dTMP kinase: Pnuc_0966.
6) dTDP <=> dTTP. ATP + dTDP <=> ADP + dTTP (R02093, EC 2.7.4.6). Catalysed by nucleoside-diphosphate kinase: Pnuc_1293.

## Reaction sequence 2
1) UMP <=> UDP. ATP + UMP <=> ADP + UDP (R00158, EC 2.7.4.22). Catalysed by uridylate kinase: Pnuc_1449.
2) UDP <=> UTP. ATP + UDP <=> ADP + UTP (R00156, EC 2.7.4.6). Catalysed by nucleoside-diphosphate kinase: Pnuc_1293.
3) UTP => CTP. ATP + UTP + Ammonia <=> ADP + Orthophosphate + CTP (R00571, EC 6.3.4.2). Catalysed by CTP synthase: Pnuc_0945. Alternatively: ATP + UTP + L-Glutamine + H2O <=> ADP + Orthophosphate + CTP + L-Glutamate (R00573, EC 6.3.4.2). Catalysed by CTP synthase: Pnuc_0945.
4) CTP <=> CDP. ATP + CDP <=> ADP + CTP (R00570, EC 2.7.4.6). Catalysed by nucleoside-diphosphate kinase: Pnuc_1293.

## Reaction sequence 3
1) ADP => dADP. dADP + Thioredoxin disulfide + H2O <=> Thioredoxin + ADP (R02017, EC 1.17.4.1). Catalysed by ribonucleoside-diphosphate reductase alpha chain: Pnuc_0204; ribonucleoside-diphosphate reductase beta chain: Pnuc_0205.
2) dADP => dATP. ATP + dADP <=> ADP + dATP (R01137, EC 2.7.4.6). Catalysed by nucleoside-diphosphate kinase: Pnuc_1293.
3) New starting compound: GDP => dGDP. dGDP + Thioredoxin disulfide + H2O <=> GDP + Thioredoxin (R02019, EC 1.17.4.1). Catalysed by ribonucleoside-diphosphate reductase alpha chain: Pnuc_0204; ribonucleoside-diphosphate reductase beta chain: Pnuc_0205.
4) dGDP => dGTP. ATP + dGDP <=> ADP + dGTP (R01857, EC 2.7.4.6). Catalysed by nucleoside-diphosphate kinase: Pnuc_1293.
5) New starting compound: CDP => dCDP. dCDP + Thioredoxin disulfide + H2O <=> Thioredoxin + CDP (R02024, EC 1.17.4.1). Catalysed by ribonucleoside-diphosphate reductase alpha chain: Pnuc_0204; ribonucleoside-diphosphate reductase beta chain: Pnuc_0205.
6) dCDP <=> dCTP. ATP + dCDP <=> ADP + dCTP (R02326, EC 2.7.4.6). Catalysed by nucleoside-diphosphate kinase: Pnuc_1293.
7) New starting compound: UDP => dUDP. Reaction R02018 (Pnuc_0204, Pnuc_0205), as in step 1 of reaction sequence 1.
8) dUDP <=> dUTP. Reaction R02331 (Pnuc_1293), as in step 2 of reaction sequence 1.

## Reaction sequence 4
1) L-Glutamine => Carbamoyl phosphate. 2 ATP + L-Glutamine + HCO3- + H2O <=> 2 ADP + Orthophosphate + L-Glutamate + Carbamoyl phosphate (R00575, EC 6.3.5.5). Catalysed by carbamoyl-phosphate synthase large subunit: Pnuc_1018; carbamoyl-phosphate synthase small subunit: Pnuc_1019.
2) Carbamoyl phosphate => N-Carbamoyl-L-aspartate. Carbamoyl phosphate + L-Aspartate <=> Orthophosphate + N-Carbamoyl-L-aspartate (R01397, EC 2.1.3.2). Catalysed by aspartate carbamoyltransferase catalytic subunit: Pnuc_0246.
3) N-Carbamoyl-L-aspartate <=> (S)-Dihydroorotate. (S)-Dihydroorotate + H2O <=> N-Carbamoyl-L-aspartate (R01993, EC 3.5.2.3). Catalysed by dihydroorotase: Pnuc_1888.
4) (S)-Dihydroorotate <=> Orotate. (S)-Dihydroorotate + Quinone <=> Orotate + Hydroquinone (R01868, EC 1.3.5.2). Catalysed by dihydroorotate dehydrogenase: Pnuc_0741.
5) Orotate + 5-Phospho-alpha-D-ribose 1-diphosphate <=> Orotidine 5'-phosphate. Orotidine 5'-phosphate + Diphosphate <=> Orotate + 5-Phospho-alpha-D-ribose 1-diphosphate (R01870, EC 2.4.2.10). Catalysed by orotate phosphoribosyltransferase: Pnuc_2007.
6) Orotidine 5'-phosphate => UMP. Orotidine 5'-phosphate <=> UMP + CO2 (R00965, EC 4.1.1.23). Catalysed by orotidine-5'-phosphate decarboxylase: Pnuc_0219.

## Further reactions
- 3-Oxopropanoate => 3-Hydroxypropanoate. 3-Hydroxypropanoate + NADP+ <=> 3-Oxopropanoate + NADPH + H+ (R09289, EC 1.1.1.-). Catalysed by 3-hydroxypropanoate dehydrogenase: Pnuc_0932; 3-hydroxy acid dehydrogenase / malonic semialdehyde reductase: Pnuc_0373.
- Uracil => UMP. UMP + Diphosphate <=> Uracil + 5-Phospho-alpha-D-ribose 1-diphosphate (R00966, EC 2.4.2.9). Catalysed by pyrimidine operon attenuation protein / uracil phosphoribosyltransferase: Pnuc_0245.
- UMP => Uridine. UMP + H2O <=> Uridine + Orthophosphate (R00963, EC 3.1.3.5). Catalysed by 5'-nucleotidase: Pnuc_1901; 5'/3'-nucleotidase: Pnuc_1299.
- UMP => Uracil. UMP + H2O <=> Uracil + D-Ribose 5-phosphate (R12955, EC 3.2.2.10). Catalysed by pyrimidine/purine-5'-nucleotide nucleosidase: Pnuc_1359.
- Uridine <=> Uracil. Uridine + Orthophosphate <=> Uracil + alpha-D-Ribose 1-phosphate (R01876, EC 2.4.2.2). Catalysed by purine/pyrimidine-nucleoside phosphorylase: Pnuc_1752.
- dUMP => dUDP. ATP + dUMP <=> ADP + dUDP (R02098, EC 2.7.4.9). Catalysed by dTMP kinase: Pnuc_0966.
- dUMP => Deoxyuridine. dUMP + H2O <=> Deoxyuridine + Orthophosphate (R02102, EC 3.1.3.5). Catalysed by 5'-nucleotidase: Pnuc_1901; 5'/3'-nucleotidase: Pnuc_1299.
- dTMP => Thymidine. dTMP + H2O <=> Thymidine + Orthophosphate (R01569, EC 3.1.3.5). Catalysed by 5'-nucleotidase: Pnuc_1901; 5'/3'-nucleotidase: Pnuc_1299.
- dTMP => Thymine. dTMP + H2O <=> Thymine + 2-Deoxy-D-ribose 1-phosphate (R12956, EC 3.2.2.10). Catalysed by pyrimidine/purine-5'-nucleotide nucleosidase: Pnuc_1359.
- Thymidine <=> Thymine + 2-Deoxy-D-ribose 1-phosphate. Thymidine + Orthophosphate <=> Thymine + 2-Deoxy-D-ribose 1-phosphate (R01570, EC 2.4.2.2). Catalysed by purine/pyrimidine-nucleoside phosphorylase: Pnuc_1752.
- dTTP => dTMP. dTTP + H2O <=> dTMP + Diphosphate (R11323, EC 3.6.1.-). Catalysed by nucleoside triphosphate pyrophosphatase: Pnuc_0612.
- UTP => UMP. UTP + H2O <=> UMP + Diphosphate (R00662, EC 3.6.1.-). Catalysed by nucleoside triphosphate pyrophosphatase: Pnuc_0612.
- CTP => CMP. CTP + H2O <=> CMP + Diphosphate (R00515, EC 3.6.1.-). Catalysed by nucleoside triphosphate pyrophosphatase: Pnuc_0612.
- CMP => Cytosine. CMP + H2O <=> Cytosine + D-Ribose 5-phosphate (R00510, EC 3.2.2.10). Catalysed by pyrimidine/purine-5'-nucleotide nucleosidase: Pnuc_1359.
- Cytosine <=> Cytidine. Cytidine + Orthophosphate <=> Cytosine + alpha-D-Ribose 1-phosphate (R02296, EC 2.4.2.2). Catalysed by purine/pyrimidine-nucleoside phosphorylase: Pnuc_1752.
- CMP => Cytidine. CMP + H2O <=> Cytidine + Orthophosphate (R00511, EC 3.1.3.5). Catalysed by 5'-nucleotidase: Pnuc_1901; 5'/3'-nucleotidase: Pnuc_1299.
- CMP <=> CDP. ATP + CMP <=> ADP + CDP (R00512, EC 2.7.4.25). Catalysed by CMP/dCMP kinase: Pnuc_0499.
- dCMP => Deoxycytidine. dCMP + H2O <=> Deoxycytidine + Orthophosphate (R01664, EC 3.1.3.5). Catalysed by 5'-nucleotidase: Pnuc_1901; 5'/3'-nucleotidase: Pnuc_1299.
- dCMP <=> dCDP. ATP + dCMP <=> ADP + dCDP (R01665, EC 2.7.4.25). Catalysed by CMP/dCMP kinase: Pnuc_0499.
- 2'-Deoxy-5-hydroxymethylcytidine-5'-diphosphate => 2'-Deoxy-5-hydroxymethylcytidine-5'-triphosphate. 2'-Deoxy-5-hydroxymethylcytidine-5'-diphosphate + ATP <=> 2'-Deoxy-5-hydroxymethylcytidine-5'-triphosphate + ADP (R00139, EC 2.7.4.6). Catalysed by nucleoside-diphosphate kinase: Pnuc_1293.
- dCTP => dUTP. dCTP + H2O <=> dUTP + Ammonia (R02325, EC 3.5.4.13). Catalysed by dCTP deaminase: Pnuc_0649.
- 3'-UMP => Uridine. 3'-UMP + H2O <=> Uridine + Orthophosphate (R01877, EC 3.1.3.6). Catalysed by 5'/3'-nucleotidase: Pnuc_1299.
- 3'-CMP => Cytidine. 3'-CMP + H2O <=> Cytidine + Orthophosphate (R02370, EC 3.1.3.6). Catalysed by 5'/3'-nucleotidase: Pnuc_1299.

Name of this pathway: Pyrimidine metabolism - Polynucleobacter asymbioticus
KEGG pathway pnu00240
Class: Metabolism > Nucleotide metabolism

## Modules complete in this genome
- Pyrimidine ribonucleotide biosynthesis, UMP => UDP/UTP,CDP/CTP (M00052)
- Deoxyribonucleotide biosynthesis, ADP/GDP/CDP/UDP => dATP/dGTP/dCTP/dUTP (M00053)
- Pyrimidine deoxyribonucleotide biosynthesis, UDP => dTTP (M00938)
